Reactions with no subsystem in Zygosaccharomyces rouxii (part 17 of 18)
Subsystem of ecModel_batch_curated (Yeast-Species-GEMs, ec_Zygosaccharomyces_rouxii_GEM), a genome-scale metabolic model of Zygosaccharomyces rouxii. It holds 3297 reactions and 568 genes.

2992. TAG (1-16:1, 2-18:1, 3-16:0) transport, ER membrane-lipid particle (reversible)
   triglyceride (1-16:1, 2-18:1, 3-16:0) [lipid particle] => triglyceride (1-16:1, 2-18:1, 3-16:0) [endoplasmic reticulum membrane]

2993. TAG (1-16:1, 2-18:1, 3-16:1) transport, ER membrane-lipid particle
   triglyceride (1-16:1, 2-18:1, 3-16:1) [endoplasmic reticulum membrane] => triglyceride (1-16:1, 2-18:1, 3-16:1) [lipid particle]

2994. TAG (1-16:1, 2-18:1, 3-16:1) transport, ER membrane-lipid particle (reversible)
   triglyceride (1-16:1, 2-18:1, 3-16:1) [lipid particle] => triglyceride (1-16:1, 2-18:1, 3-16:1) [endoplasmic reticulum membrane]

2995. TAG (1-16:1, 2-18:1, 3-18:0) transport, ER membrane-lipid particle
   triglyceride (1-16:1, 2-18:1, 3-18:0) [endoplasmic reticulum membrane] => triglyceride (1-16:1, 2-18:1, 3-18:0) [lipid particle]

2996. TAG (1-16:1, 2-18:1, 3-18:0) transport, ER membrane-lipid particle (reversible)
   triglyceride (1-16:1, 2-18:1, 3-18:0) [lipid particle] => triglyceride (1-16:1, 2-18:1, 3-18:0) [endoplasmic reticulum membrane]

2997. TAG (1-16:1, 2-18:1, 3-18:1) transport, ER membrane-lipid particle
   triglyceride (1-16:1, 2-18:1, 3-18:1) [endoplasmic reticulum membrane] => triglyceride (1-16:1, 2-18:1, 3-18:1) [lipid particle]

2998. TAG (1-16:1, 2-18:1, 3-18:1) transport, ER membrane-lipid particle (reversible)
   triglyceride (1-16:1, 2-18:1, 3-18:1) [lipid particle] => triglyceride (1-16:1, 2-18:1, 3-18:1) [endoplasmic reticulum membrane]

2999. TAG (1-18:0, 2-18:1, 3-16:0) transport, ER membrane-lipid particle
   triglyceride (1-18:0, 2-18:1, 3-16:0) [endoplasmic reticulum membrane] => triglyceride (1-18:0, 2-18:1, 3-16:0) [lipid particle]

3000. TAG (1-18:0, 2-18:1, 3-16:0) transport, ER membrane-lipid particle (reversible)
   triglyceride (1-18:0, 2-18:1, 3-16:0) [lipid particle] => triglyceride (1-18:0, 2-18:1, 3-16:0) [endoplasmic reticulum membrane]

3001. TAG (1-18:0, 2-18:1, 3-16:1) transport, ER membrane-lipid particle
   triglyceride (1-18:0, 2-18:1, 3-16:1) [endoplasmic reticulum membrane] => triglyceride (1-18:0, 2-18:1, 3-16:1) [lipid particle]

3002. TAG (1-18:0, 2-18:1, 3-16:1) transport, ER membrane-lipid particle (reversible)
   triglyceride (1-18:0, 2-18:1, 3-16:1) [lipid particle] => triglyceride (1-18:0, 2-18:1, 3-16:1) [endoplasmic reticulum membrane]

3003. TAG (1-18:0, 2-18:1, 3-18:0) transport, ER membrane-lipid particle
   triglyceride (1-18:0, 2-18:1, 3-18:0) [endoplasmic reticulum membrane] => triglyceride (1-18:0, 2-18:1, 3-18:0) [lipid particle]

3004. TAG (1-18:0, 2-18:1, 3-18:0) transport, ER membrane-lipid particle (reversible)
   triglyceride (1-18:0, 2-18:1, 3-18:0) [lipid particle] => triglyceride (1-18:0, 2-18:1, 3-18:0) [endoplasmic reticulum membrane]

3005. TAG (1-18:0, 2-18:1, 3-18:1) transport, ER membrane-lipid particle
   triglyceride (1-18:0, 2-18:1, 3-18:1) [endoplasmic reticulum membrane] => triglyceride (1-18:0, 2-18:1, 3-18:1) [lipid particle]

3006. TAG (1-18:0, 2-18:1, 3-18:1) transport, ER membrane-lipid particle (reversible)
   triglyceride (1-18:0, 2-18:1, 3-18:1) [lipid particle] => triglyceride (1-18:0, 2-18:1, 3-18:1) [endoplasmic reticulum membrane]

3007. TAG (1-18:1, 2-18:1, 3-16:0) transport, ER membrane-lipid particle
   triglyceride (1-18:1, 2-18:1, 3-16:0) [endoplasmic reticulum membrane] => triglyceride (1-18:1, 2-18:1, 3-16:0) [lipid particle]

3008. TAG (1-18:1, 2-18:1, 3-16:0) transport, ER membrane-lipid particle (reversible)
   triglyceride (1-18:1, 2-18:1, 3-16:0) [lipid particle] => triglyceride (1-18:1, 2-18:1, 3-16:0) [endoplasmic reticulum membrane]

3009. TAG (1-18:1, 2-18:1, 3-16:1) transport, ER membrane-lipid particle
   triglyceride (1-18:1, 2-18:1, 3-16:1) [endoplasmic reticulum membrane] => triglyceride (1-18:1, 2-18:1, 3-16:1) [lipid particle]

3010. TAG (1-18:1, 2-18:1, 3-16:1) transport, ER membrane-lipid particle (reversible)
   triglyceride (1-18:1, 2-18:1, 3-16:1) [lipid particle] => triglyceride (1-18:1, 2-18:1, 3-16:1) [endoplasmic reticulum membrane]

3011. TAG (1-18:1, 2-18:1, 3-18:0) transport, ER membrane-lipid particle
   triglyceride (1-18:1, 2-18:1, 3-18:0) [endoplasmic reticulum membrane] => triglyceride (1-18:1, 2-18:1, 3-18:0) [lipid particle]

3012. TAG (1-18:1, 2-18:1, 3-18:0) transport, ER membrane-lipid particle (reversible)
   triglyceride (1-18:1, 2-18:1, 3-18:0) [lipid particle] => triglyceride (1-18:1, 2-18:1, 3-18:0) [endoplasmic reticulum membrane]

3013. TAG (1-18:1, 2-18:1, 3-18:1) transport, ER membrane-lipid particle
   triglyceride (1-18:1, 2-18:1, 3-18:1) [endoplasmic reticulum membrane] => triglyceride (1-18:1, 2-18:1, 3-18:1) [lipid particle]

3014. TAG (1-18:1, 2-18:1, 3-18:1) transport, ER membrane-lipid particle (reversible)
   triglyceride (1-18:1, 2-18:1, 3-18:1) [lipid particle] => triglyceride (1-18:1, 2-18:1, 3-18:1) [endoplasmic reticulum membrane]

3015. ergosteryl palmitoleate transport, ER membrane-lipid particle
   ergosteryl palmitoleate [endoplasmic reticulum membrane] => ergosteryl palmitoleate [lipid particle]

3016. ergosteryl palmitoleate transport, ER membrane-lipid particle (reversible)
   ergosteryl palmitoleate [lipid particle] => ergosteryl palmitoleate [endoplasmic reticulum membrane]

3017. ergosteryl oleate transport, ER membrane-lipid particle
   ergosteryl oleate [endoplasmic reticulum membrane] => ergosteryl oleate [lipid particle]

3018. ergosteryl oleate transport, ER membrane-lipid particle (reversible)
   ergosteryl oleate [lipid particle] => ergosteryl oleate [endoplasmic reticulum membrane]

3019. episteryl palmitoleate transport, ER membrane-lipid particle
   episteryl palmitoleate [endoplasmic reticulum membrane] => episteryl palmitoleate [lipid particle]

3020. episteryl palmitoleate transport, ER membrane-lipid particle (reversible)
   episteryl palmitoleate [lipid particle] => episteryl palmitoleate [endoplasmic reticulum membrane]

3021. episteryl oleate transport, ER membrane-lipid particle
   episteryl oleate [endoplasmic reticulum membrane] => episteryl oleate [lipid particle]

3022. episteryl oleate transport, ER membrane-lipid particle (reversible)
   episteryl oleate [lipid particle] => episteryl oleate [endoplasmic reticulum membrane]

3023. fecosteryl palmitoleate transport, ER membrane-lipid particle
   fecosteryl palmitoleate [endoplasmic reticulum membrane] => fecosteryl palmitoleate [lipid particle]

3024. fecosteryl palmitoleate transport, ER membrane-lipid particle (reversible)
   fecosteryl palmitoleate [lipid particle] => fecosteryl palmitoleate [endoplasmic reticulum membrane]

3025. fecosteryl oleate transport, ER membrane-lipid particle
   fecosteryl oleate [endoplasmic reticulum membrane] => fecosteryl oleate [lipid particle]

3026. fecosteryl oleate transport, ER membrane-lipid particle (reversible)
   fecosteryl oleate [lipid particle] => fecosteryl oleate [endoplasmic reticulum membrane]

3027. lanosteryl palmitoleate transport, ER membrane-lipid particle
   lanosteryl palmitoleate [endoplasmic reticulum membrane] => lanosteryl palmitoleate [lipid particle]

3028. lanosteryl palmitoleate transport, ER membrane-lipid particle (reversible)
   lanosteryl palmitoleate [lipid particle] => lanosteryl palmitoleate [endoplasmic reticulum membrane]

3029. lanosteryl oleate transport, ER membrane-lipid particle
   lanosteryl oleate [endoplasmic reticulum membrane] => lanosteryl oleate [lipid particle]

3030. lanosteryl oleate transport, ER membrane-lipid particle (reversible)
   lanosteryl oleate [lipid particle] => lanosteryl oleate [endoplasmic reticulum membrane]

3031. zymosteryl palmitoleate transport, ER membrane-lipid particle
   zymosteryl palmitoleate [endoplasmic reticulum membrane] => zymosteryl palmitoleate [lipid particle]

3032. zymosteryl palmitoleate transport, ER membrane-lipid particle (reversible)
   zymosteryl palmitoleate [lipid particle] => zymosteryl palmitoleate [endoplasmic reticulum membrane]

3033. zymosteryl palmitoleate transport, ER membrane-cell envelope
   zymosteryl palmitoleate [endoplasmic reticulum membrane] => zymosteryl palmitoleate [cell envelope]

3034. zymosteryl palmitoleate transport, ER membrane-cell envelope (reversible)
   zymosteryl palmitoleate [cell envelope] => zymosteryl palmitoleate [endoplasmic reticulum membrane]

3035. zymosteryl oleate transport, ER membrane-lipid particle
   zymosteryl oleate [endoplasmic reticulum membrane] => zymosteryl oleate [lipid particle]

3036. zymosteryl oleate transport, ER membrane-lipid particle (reversible)
   zymosteryl oleate [lipid particle] => zymosteryl oleate [endoplasmic reticulum membrane]

3037. zymosteryl oleate transport, ER membrane-cell envelope
   zymosteryl oleate [endoplasmic reticulum membrane] => zymosteryl oleate [cell envelope]

3038. zymosteryl oleate transport, ER membrane-cell envelope (reversible)
   zymosteryl oleate [cell envelope] => zymosteryl oleate [endoplasmic reticulum membrane]

3039. 1-acylglycerophosphocholine (16:0) transport, ER membrane-lipid particle
   1-acylglycerophosphocholine (16:0) [endoplasmic reticulum membrane] => 1-acylglycerophosphocholine (16:0) [lipid particle]

3040. 1-acylglycerophosphocholine (16:0) transport, ER membrane-lipid particle (reversible)
   1-acylglycerophosphocholine (16:0) [lipid particle] => 1-acylglycerophosphocholine (16:0) [endoplasmic reticulum membrane]

3041. 1-acylglycerophosphocholine (16:1) transport, ER membrane-lipid particle
   1-acylglycerophosphocholine (16:1) [endoplasmic reticulum membrane] => 1-acylglycerophosphocholine (16:1) [lipid particle]

3042. 1-acylglycerophosphocholine (16:1) transport, ER membrane-lipid particle (reversible)
   1-acylglycerophosphocholine (16:1) [lipid particle] => 1-acylglycerophosphocholine (16:1) [endoplasmic reticulum membrane]

3043. 1-acylglycerophosphocholine (18:0) transport, ER membrane-lipid particle
   1-acylglycerophosphocholine (18:0) [endoplasmic reticulum membrane] => 1-acylglycerophosphocholine (18:0) [lipid particle]

3044. 1-acylglycerophosphocholine (18:0) transport, ER membrane-lipid particle (reversible)
   1-acylglycerophosphocholine (18:0) [lipid particle] => 1-acylglycerophosphocholine (18:0) [endoplasmic reticulum membrane]

3045. 1-acylglycerophosphocholine (18:1) transport, ER membrane-lipid particle
   1-acylglycerophosphocholine (18:1) [endoplasmic reticulum membrane] => 1-acylglycerophosphocholine (18:1) [lipid particle]

3046. 1-acylglycerophosphocholine (18:1) transport, ER membrane-lipid particle (reversible)
   1-acylglycerophosphocholine (18:1) [lipid particle] => 1-acylglycerophosphocholine (18:1) [endoplasmic reticulum membrane]

3047. 1-acylglycerophosphoethanolamine (16:0) transport, ER membrane-lipid particle
   1-acylglycerophosphoethanolamine (16:0) [endoplasmic reticulum membrane] => 1-acylglycerophosphoethanolamine (16:0) [lipid particle]

3048. 1-acylglycerophosphoethanolamine (16:0) transport, ER membrane-lipid particle (reversible)
   1-acylglycerophosphoethanolamine (16:0) [lipid particle] => 1-acylglycerophosphoethanolamine (16:0) [endoplasmic reticulum membrane]

3049. 1-acylglycerophosphoethanolamine (16:1) transport, ER membrane-lipid particle
   1-acylglycerophosphoethanolamine (16:1) [endoplasmic reticulum membrane] => 1-acylglycerophosphoethanolamine (16:1) [lipid particle]

3050. 1-acylglycerophosphoethanolamine (16:1) transport, ER membrane-lipid particle (reversible)
   1-acylglycerophosphoethanolamine (16:1) [lipid particle] => 1-acylglycerophosphoethanolamine (16:1) [endoplasmic reticulum membrane]

3051. 1-acylglycerophosphoethanolamine (18:0) transport, ER membrane-lipid particle
   1-acylglycerophosphoethanolamine (18:0) [endoplasmic reticulum membrane] => 1-acylglycerophosphoethanolamine (18:0) [lipid particle]

3052. 1-acylglycerophosphoethanolamine (18:0) transport, ER membrane-lipid particle (reversible)
   1-acylglycerophosphoethanolamine (18:0) [lipid particle] => 1-acylglycerophosphoethanolamine (18:0) [endoplasmic reticulum membrane]

3053. 1-acylglycerophosphoethanolamine (18:1) transport, ER membrane-lipid particle
   1-acylglycerophosphoethanolamine (18:1) [endoplasmic reticulum membrane] => 1-acylglycerophosphoethanolamine (18:1) [lipid particle]

3054. 1-acylglycerophosphoethanolamine (18:1) transport, ER membrane-lipid particle (reversible)
   1-acylglycerophosphoethanolamine (18:1) [lipid particle] => 1-acylglycerophosphoethanolamine (18:1) [endoplasmic reticulum membrane]

3055. protein pseudoreaction
   0.527012 Ala-tRNA(Ala) + 0.184592 Arg-tRNA(Arg) + 0.11682 Asn-tRNA(Asn) + 0.341731 Asp-tRNA(Asp) + 0.00758126 Cys-tRNA(Cys) + 0.12107 Gln-tRNA(Gln) + 0.34667 Glu-tRNA(Glu) + 0.333575 Gly-tRNA(Gly) + 0.0761572 His-tRNA(His) + 0.22135 Ile-tRNA(Ile) + 0.340467 Leu-tRNA(Leu) + 0.328751 Lys-tRNA(Lys) + 0.0582379 Met-tRNA(Met) + 0.153808 Phe-tRNA(Phe) + 0.189187 Pro-tRNA(Pro) + 0.212964 Ser-tRNA(Ser) + 0.219857 Thr-tRNA(Thr) + 0.0326224 Trp-tRNA(Trp) + 0.117165 Tyr-tRNA(Tyr) + 0.30394 Val-tRNA(Val) => 0.527012 tRNA(Ala) + 0.184592 tRNA(Arg) + 0.11682 tRNA(Asn) + 0.341731 tRNA(Asp) + 0.00758126 tRNA(Cys) + 0.12107 tRNA(Gln) + 0.34667 tRNA(Glu) + 0.333575 tRNA(Gly) + 0.0761572 tRNA(His) + 0.22135 tRNA(Ile) + 0.340467 tRNA(Leu) + 0.328751 tRNA(Lys) + 0.0582379 tRNA(Met) + 0.153808 tRNA(Phe) + 0.189187 tRNA(Pro) + 0.212964 tRNA(Ser) + 0.219857 tRNA(Thr) + 0.0326224 tRNA(Trp) + 0.117165 tRNA(Tyr) + 0.30394 tRNA(Val) + protein  (cytoplasm)

3056. L-arginyl-tRNA(Arg):protein arginyltransferase (reversible), EC 2.3.2.8
   H+ + tRNA(Arg) + L-Arginyl-protein => Arg-tRNA(Arg) + Protein  (cytoplasm)
   Genes: C5E061_ZYGRC
   Note: NOTES: added after new annotation (PR #142)

3057. L-arginyl-tRNA(Arg):protein arginyltransferase, EC 2.3.2.8
   Arg-tRNA(Arg) + Protein => H+ + tRNA(Arg) + L-Arginyl-protein  (cytoplasm)
   Genes: C5E061_ZYGRC
   Note: NOTES: added after new annotation (PR #142)

3058. (R)-Acetoin:NAD+ oxidoreductase, EC 1.1.1.303
   (R)-acetoin + NAD => H+ + NADH + diacetyl  (cytoplasm)
   Genes: C5DSI6_ZYGRC
   Note: NOTES: added after new annotation (PR #142)

3059. (R)-Acetoin:NAD+ oxidoreductase (reversible), EC 1.1.1.303
   H+ + NADH + diacetyl => (R)-acetoin + NAD  (cytoplasm)
   Genes: C5DSI6_ZYGRC
   Note: NOTES: added after new annotation (PR #142)

3060. (R)-acetoin transport
   (R)-acetoin [cytoplasm] + H+ [cytoplasm] => H+ [nucleus] + (R)-acetoin [nucleus]
   Note: NOTES: added after Gapfilling (PR #185); MNXR95426

3061. Probable diacetyl reductase [(R)-acetoin forming] 2 (EC 1.1.1.303)
   NAD [nucleus] + (R)-acetoin [nucleus] => H+ [cytoplasm] + diacetyl [nucleus] + NADH [nucleus]
   Genes: C5DSI6_ZYGRC
   Note: NOTES: added after new annotation (PR #142)

3062. Probable diacetyl reductase [(R)-acetoin forming] 2 (EC 1.1.1.303) (reversible)
   H+ [cytoplasm] + diacetyl [nucleus] + NADH [nucleus] => NAD [nucleus] + (R)-acetoin [nucleus]
   Genes: C5DSI6_ZYGRC
   Note: NOTES: added after new annotation (PR #142)

3063. (R)-acetoin transport (reversible)
   H+ [nucleus] + (R)-acetoin [nucleus] => (R)-acetoin [cytoplasm] + H+ [cytoplasm]
   Note: NOTES: added after Gapfilling (PR #185); MNXR95426

3064. acetyl-CoA:acetoin O-acetyltransferase, EC 2.3.1.190
   (R)-acetoin + CoA + NAD => acetaldehyde + acetyl-CoA + H+ + NADH  (cytoplasm)
   Note: NOTES: added after Gapfilling;

3065. ADP-ribose 1''-phosphate phosphatase (EC 3.1.3.84) (EC 3.2.2.-) ([Protein ADP-ribosylglutamate] hydrolase)
   H2O + ADP-D-ribose 1''-phosphate => phosphate + ADP-ribose  (cytoplasm)
   Genes: C5DPK4_ZYGRC or C5DZC6_ZYGRC
   Note: NOTES: added after new annotation (PR #142)

3066. ADP-ribose pyrophosphatase (EC 3.6.1.13) (ADP-ribose diphosphatase) (ADP-ribose phosphohydrolase) (Adenosine diphosphoribose pyrophosphatase) (ADPR-PPase)
   H2O + ADP-ribose => AMP + 2 H+ + D-ribofuranose 5-phosphate  (cytoplasm)
   Genes: C5DUG1_ZYGRC
   Note: NOTES: added after new annotation (PR #142)

3067. ADP-ribose pyrophosphatase (EC 3.6.1.13) (ADP-ribose diphosphatase) (ADP-ribose phosphohydrolase) (Adenosine diphosphoribose pyrophosphatase) (ADPR-PPase) (reversible)
   AMP + 2 H+ + D-ribofuranose 5-phosphate => H2O + ADP-ribose  (cytoplasm)
   Genes: C5DUG1_ZYGRC
   Note: NOTES: added after new annotation (PR #142)

3068. ADP-ribose transport
   ADP-ribose [cytoplasm] => ADP-ribose [nucleus]
   Note: NOTES: added after Gapfilling (PR #185); MNXR95481

3069. ADP-ribose transport (reversible)
   ADP-ribose [nucleus] => ADP-ribose [cytoplasm]
   Note: NOTES: added after Gapfilling (PR #185); MNXR95481

3070. ADP-ribose 1''-phosphate phosphatase (EC 3.1.3.84) (EC 3.2.2.-) ([Protein ADP-ribosylglutamate] hydrolase) (reversible)
   phosphate + ADP-ribose => H2O + ADP-D-ribose 1''-phosphate  (cytoplasm)
   Genes: C5DPK4_ZYGRC or C5DZC6_ZYGRC
   Note: NOTES: added after new annotation (PR #142)

3071. oxalate:CoA ligase (AMP-forming), EC 6.-.-.-
   ATP + CoA + Oxalate => AMP + diphosphate + Oxalyl-CoA  (peroxisome)
   Genes: C5E415_ZYGRC
   Note: NOTES: added after new annotation (PR #142)

3072. oxalate:CoA ligase (AMP-forming) (reversible), EC 6.-.-.-
   AMP + diphosphate + Oxalyl-CoA => ATP + CoA + Oxalate  (peroxisome)
   Genes: C5E415_ZYGRC
   Note: NOTES: added after new annotation (PR #142)

3073. Probable metabolite transport protein YBR241C
   D-fructose [cytoplasm] => D-fructose [vacuole]
   Genes: ZYRO0G21648g [C5E1K2_ZYGRC]
   Note: NOTES: added after new annotation (PR #142)

3074. Probable metabolite transport protein YBR241C (reversible)
   D-fructose [vacuole] => D-fructose [cytoplasm]
   Genes: ZYRO0G21648g [C5E1K2_ZYGRC]
   Note: NOTES: added after new annotation (PR #142)

3075. Probable metabolite transport protein YBR241C
   D-galactose [cytoplasm] => D-galactose [vacuole]
   Genes: ZYRO0G21648g [C5E1K2_ZYGRC]
   Note: NOTES: added after new annotation (PR #142)

3076. Probable metabolite transport protein YBR241C (reversible)
   D-galactose [vacuole] => D-galactose [cytoplasm]
   Genes: ZYRO0G21648g [C5E1K2_ZYGRC]
   Note: NOTES: added after new annotation (PR #142)

3077. Probable ATP-dependent permease
   cholesterol [endoplasmic reticulum] => cholesterol [endoplasmic reticulum membrane]
   Genes: C5E497_ZYGRC
   Note: NOTES: added after new annotation (PR #142)

3078. Probable ATP-dependent permease (reversible)
   cholesterol [endoplasmic reticulum membrane] => cholesterol [endoplasmic reticulum]
   Genes: C5E497_ZYGRC
   Note: NOTES: added after new annotation (PR #142)

3079. Putative aryl-alcohol dehydrogenase AAD3 (EC 1.1.1.-)
   NAD + 3-chlorobenzyl alcohol => H+ + NADH + 3-chlorobenzaldehyde  (cytoplasm)
   Genes: ZYRO0A00286g [C5DP45_ZYGRC] or ZYRO0D02816g [C5DV02_ZYGRC] or ZYRO0F04840g [C5DXG4_ZYGRC]
   Note: NOTES: added after new annotation (PR #142)

3080. Putative aryl-alcohol dehydrogenase AAD3 (EC 1.1.1.-) (reversible)
   H+ + NADH + 3-chlorobenzaldehyde => NAD + 3-chlorobenzyl alcohol  (cytoplasm)
   Genes: ZYRO0A00286g [C5DP45_ZYGRC] or ZYRO0D02816g [C5DV02_ZYGRC] or ZYRO0F04840g [C5DXG4_ZYGRC]
   Note: NOTES: added after new annotation (PR #142)

3081. Putative aryl-alcohol dehydrogenase AAD3 (EC 1.1.1.-)
   NAD + 3-hydroxybenzyl alcohol => H+ + NADH + 3-hydroxybenzaldehyde  (cytoplasm)
   Genes: ZYRO0A00286g [C5DP45_ZYGRC] or ZYRO0D02816g [C5DV02_ZYGRC] or ZYRO0F04840g [C5DXG4_ZYGRC]
   Note: NOTES: added after new annotation (PR #142)

3082. Putative aryl-alcohol dehydrogenase AAD3 (EC 1.1.1.-) (reversible)
   H+ + NADH + 3-hydroxybenzaldehyde => NAD + 3-hydroxybenzyl alcohol  (cytoplasm)
   Genes: ZYRO0A00286g [C5DP45_ZYGRC] or ZYRO0D02816g [C5DV02_ZYGRC] or ZYRO0F04840g [C5DXG4_ZYGRC]
   Note: NOTES: added after new annotation (PR #142)

3083. Putative aryl-alcohol dehydrogenase AAD3 (EC 1.1.1.-)
   NAD + 3-methylbenzyl alcohol => H+ + NADH + 3-methylbenzaldehyde  (cytoplasm)
   Genes: ZYRO0A00286g [C5DP45_ZYGRC] or ZYRO0D02816g [C5DV02_ZYGRC] or ZYRO0F04840g [C5DXG4_ZYGRC]
   Note: NOTES: added after new annotation (PR #142)

3084. Putative aryl-alcohol dehydrogenase AAD3 (EC 1.1.1.-) (reversible)
   H+ + NADH + 3-methylbenzaldehyde => NAD + 3-methylbenzyl alcohol  (cytoplasm)
   Genes: ZYRO0A00286g [C5DP45_ZYGRC] or ZYRO0D02816g [C5DV02_ZYGRC] or ZYRO0F04840g [C5DXG4_ZYGRC]
   Note: NOTES: added after new annotation (PR #142)

3085. Putative aryl-alcohol dehydrogenase AAD3 (EC 1.1.1.-)
   NAD + 4-isopropylbenzyl alcohol => H+ + NADH + p-cumic aldehyde  (cytoplasm)
   Genes: ZYRO0A00286g [C5DP45_ZYGRC] or ZYRO0D02816g [C5DV02_ZYGRC] or ZYRO0F04840g [C5DXG4_ZYGRC]
   Note: NOTES: added after new annotation (PR #142)

3086. Putative aryl-alcohol dehydrogenase AAD3 (EC 1.1.1.-) (reversible)
   H+ + NADH + p-cumic aldehyde => NAD + 4-isopropylbenzyl alcohol  (cytoplasm)
   Genes: ZYRO0A00286g [C5DP45_ZYGRC] or ZYRO0D02816g [C5DV02_ZYGRC] or ZYRO0F04840g [C5DXG4_ZYGRC]
   Note: NOTES: added after new annotation (PR #142)

3087. Putative aryl-alcohol dehydrogenase AAD3 (EC 1.1.1.-)
   NAD + 4-methylbenzyl alcohol => H+ + NADH + 4-methylbenzaldehyde  (cytoplasm)
   Genes: ZYRO0A00286g [C5DP45_ZYGRC] or ZYRO0D02816g [C5DV02_ZYGRC] or ZYRO0F04840g [C5DXG4_ZYGRC]
   Note: NOTES: added after new annotation (PR #142)

3088. Putative aryl-alcohol dehydrogenase AAD3 (EC 1.1.1.-) (reversible)
   H+ + NADH + 4-methylbenzaldehyde => NAD + 4-methylbenzyl alcohol  (cytoplasm)
   Genes: ZYRO0A00286g [C5DP45_ZYGRC] or ZYRO0D02816g [C5DV02_ZYGRC] or ZYRO0F04840g [C5DXG4_ZYGRC]
   Note: NOTES: added after new annotation (PR #142)

3089. Benzyl alcohol:NAD+ oxidoreductase, EC 1.1.1.-
   NAD + benzyl alcohol => H+ + NADH + benzaldehyde  (cytoplasm)
   Genes: ZYRO0A00286g [C5DP45_ZYGRC] or ZYRO0D02816g [C5DV02_ZYGRC] or ZYRO0F04840g [C5DXG4_ZYGRC]
   Note: NOTES: added after new annotation (PR #142)

3090. Benzyl alcohol:NAD+ oxidoreductase (reversible), EC 1.1.1.-
   H+ + NADH + benzaldehyde => NAD + benzyl alcohol  (cytoplasm)
   Genes: ZYRO0A00286g [C5DP45_ZYGRC] or ZYRO0D02816g [C5DV02_ZYGRC] or ZYRO0F04840g [C5DXG4_ZYGRC]
   Note: NOTES: added after new annotation (PR #142)

3091. 4a-hydroxytetrahydrobiopterin hydro-lyase, EC 4.2.1.96
   4a-Hydroxytetrahydrobiopterin => H2O + Dihydrobiopterin  (mitochondrion)
   Genes: C5E4G8_ZYGRC
   Note: NOTES: added after new annotation (PR #142)

3092. 4a-hydroxytetrahydrobiopterin hydro-lyase (reversible), EC 4.2.1.96
   H2O + Dihydrobiopterin => 4a-Hydroxytetrahydrobiopterin  (mitochondrion)
   Genes: C5E4G8_ZYGRC
   Note: NOTES: added after new annotation (PR #142)

3093. 2-Deoxy-D-glucose 6-phosphate phosphohydrolase, EC 3.1.3.68
   H2O + 2-deoxy-D-glucose 6-phosphate => phosphate + 2-deoxy-D-glucose  (cytoplasm)
   Genes: C5DTF8_ZYGRC or ZYRO0G16456g [C5E0X9_ZYGRC]
   Note: NOTES: added after new annotation (PR #142)

3094. 2-Deoxy-D-glucose 6-phosphate phosphohydrolase (reversible), EC 3.1.3.68
   phosphate + 2-deoxy-D-glucose => H2O + 2-deoxy-D-glucose 6-phosphate  (cytoplasm)
   Genes: C5DTF8_ZYGRC or ZYRO0G16456g [C5E0X9_ZYGRC]
   Note: NOTES: added after new annotation (PR #142)

3095. Zinc transporter YKE4
   Zn(2+) [cytoplasm] => Zn(2+) [endoplasmic reticulum]
   Genes: C5DWM5_ZYGRC
   Note: NOTES: added after new annotation (PR #142)

3096. Zinc transporter YKE4 (reversible)
   Zn(2+) [endoplasmic reticulum] => Zn(2+) [cytoplasm]
   Genes: C5DWM5_ZYGRC
   Note: NOTES: added after new annotation (PR #142)

3097. Zn(2+) transport (reversible)
   H+ [cytoplasm] + Zn(2+) [cytoplasm] => H+ [extracellular] + Zn(2+) [extracellular]
   Genes: ZYRO0F02200g [C5DX48_ZYGRC] or ZYRO0D17732g [C5DWU9_ZYGRC]
   Note: NOTES:added for BiomassUpdate (PR #174)

3098. Zn(2+) transport
   H+ [extracellular] + Zn(2+) [extracellular] => H+ [cytoplasm] + Zn(2+) [cytoplasm]
   Genes: ZYRO0F02200g [C5DX48_ZYGRC] or ZYRO0D17732g [C5DWU9_ZYGRC]
   Note: NOTES:added for BiomassUpdate (PR #174)

3099. Zinc transporter YKE4
   Zn(2+) [mitochondrion] => Zn(2+) [vacuole]
   Genes: ZYRO0F12606g [C5DYF5_ZYGRC]
   Note: NOTES: added after new annotation (PR #142)

3100. Zinc transporter YKE4 (reversible)
   Zn(2+) [vacuole] => Zn(2+) [mitochondrion]
   Genes: ZYRO0F12606g [C5DYF5_ZYGRC]
   Note: NOTES: added after new annotation (PR #142)

3101. Broad-range acid phosphatase DET1 (EC 3.1.3.-) (Decreased ergosterol transport protein 1)
   ATP [cytoplasm] + H2O [cytoplasm] + sterols [extracellular] => ADP [cytoplasm] + H+ [cytoplasm] + phosphate [cytoplasm] + sterols [cytoplasm]
   Genes: ZYRO0B05588g [C5DR51_ZYGRC]
   Note: NOTES: added after new annotation (PR #142)

3102. Broad-range acid phosphatase DET1 (EC 3.1.3.-) (Decreased ergosterol transport protein 1) (reversible)
   ADP [cytoplasm] + H+ [cytoplasm] + phosphate [cytoplasm] + sterols [cytoplasm] => ATP [cytoplasm] + H2O [cytoplasm] + sterols [extracellular]
   Genes: ZYRO0B05588g [C5DR51_ZYGRC]
   Note: NOTES: added after new annotation (PR #142)

3103. acyl-CoA:sn-glycerol-3-phosphate 1-O-acyltransferase, EC 2.3.1.51
   Acyl-CoA + 1-acyl-sn-glycerol 3-phosphate => CoA + 1,2-diacyl-sn-glycerol 3-phosphate  (endoplasmic reticulum)
   Genes: C5DQZ7_ZYGRC
   Note: NOTES: added after new annotation (PR #142)

3104. acyl-CoA:sn-glycerol-3-phosphate 1-O-acyltransferase (reversible), EC 2.3.1.51
   CoA + 1,2-diacyl-sn-glycerol 3-phosphate => Acyl-CoA + 1-acyl-sn-glycerol 3-phosphate  (endoplasmic reticulum)
   Genes: C5DQZ7_ZYGRC
   Note: NOTES: added after new annotation (PR #142)

3105. Magnesium transporter MRS2, mitochondrial (RNA-splicing protein MRS2)
   Mg(2+) [cytoplasm] => Mg(2+) [mitochondrion]
   Genes: C5DV67_ZYGRC
   Note: NOTES: added after new annotation (PR #142)

3106. Magnesium transporter MRS2, mitochondrial (RNA-splicing protein MRS2) (reversible)
   Mg(2+) [mitochondrion] => Mg(2+) [cytoplasm]
   Genes: C5DV67_ZYGRC
   Note: NOTES: added after new annotation (PR #142)

3107. Mg(2+) transport (reversible)
   H+ [cytoplasm] + Mg(2+) [cytoplasm] => H+ [extracellular] + Mg(2+) [extracellular]
   Genes: C5DZ15_ZYGRC or Zygosaccharomyces_rouxii@Seq_2389 or ZYRO0G12342g [C5E0F7_ZYGRC] or ZYRO0D17952g [C5DWV7_ZYGRC] or C5DV44_ZYGRC or C5DST4_ZYGRC
   Note: NOTES:added for BiomassUpdate (PR #174)

3108. Mg(2+) transport
   H+ [extracellular] + Mg(2+) [extracellular] => H+ [cytoplasm] + Mg(2+) [cytoplasm]
   Genes: C5DZ15_ZYGRC or Zygosaccharomyces_rouxii@Seq_2389 or ZYRO0G12342g [C5E0F7_ZYGRC] or ZYRO0D17952g [C5DWV7_ZYGRC] or C5DV44_ZYGRC or C5DST4_ZYGRC
   Note: NOTES:added for BiomassUpdate (PR #174)

3109. [1,4-(N-Acetyl-beta-D-glucosaminyl)]n glycanohydrolase, EC 3.2.1.14
   chitin + H2O => N-Acetyl-D-glucosamine  (cytoplasm)
   Genes: C5DY46_ZYGRC or C5DWG1_ZYGRC
   Note: NOTES: added after new annotation (PR #142)

3110. [1,4-(N-Acetyl-beta-D-glucosaminyl)]n glycanohydrolase (reversible), EC 3.2.1.14
   N-Acetyl-D-glucosamine => chitin + H2O  (cytoplasm)
   Genes: C5DY46_ZYGRC or C5DWG1_ZYGRC
   Note: NOTES: added after new annotation (PR #142)

3111. Copper-transporting ATPase (EC 3.6.3.54) (Cu(2+)-ATPase)
   ATP [cytoplasm] + H2O [cytoplasm] + Cu2(+) [cytoplasm] => ADP [cytoplasm] + H+ [cytoplasm] + phosphate [cytoplasm] + Cu2(+) [Golgi]
   Genes: ZYRO0C11374g [C5DTU4_ZYGRC]
   Note: NOTES: added after new annotation (PR #142)

3112. Iron-sulfur clusters transporter ATM1, mitochondrial
   ATP [mitochondrion] + H2O [mitochondrion] + porphyrin [mitochondrion] => ADP [mitochondrion] + H+ [mitochondrion] + phosphate [mitochondrion] + porphyrin [cytoplasm]
   Genes: C5DVJ0_ZYGRC
   Note: NOTES: added after new annotation (PR #142)

3113. Iron-sulfur clusters transporter ATM1, mitochondrial (reversible)
   ADP [mitochondrion] + H+ [mitochondrion] + phosphate [mitochondrion] + porphyrin [cytoplasm] => ATP [mitochondrion] + H2O [mitochondrion] + porphyrin [mitochondrion]
   Genes: C5DVJ0_ZYGRC
   Note: NOTES: added after new annotation (PR #142)

3114. glycerol 2-phosphate(2-) transport
   glycerol 2-phosphate(2-) [extracellular] => glycerol 2-phosphate(2-) [cytoplasm]
   Note: NOTES: added after the Biolog update (PR #149); bigg:EX_glyc2p_e;glycerol 2-phosphate(2-)_P Source

3115. Glycerol-2-phosphate phosphohydrolase, EC 3.1.3.19
   H2O + glycerol 2-phosphate(2-) => glycerol + phosphate  (cytoplasm)
   Note: NOTES: added after the Biolog update (PR #149); rhea:13105;glycerol 2-phosphate(2-)_P Source

3116. glycerol 2-phosphate(2-) transport (reversible)
   glycerol 2-phosphate(2-) [cytoplasm] => glycerol 2-phosphate(2-) [extracellular]
   Note: NOTES: added after the Biolog update (PR #149); bigg:EX_glyc2p_e;glycerol 2-phosphate(2-)_P Source

3117. L-Threonine phosphate transport in via proton symport
   H+ [extracellular] + O-phospho-L-threonine [extracellular] => H+ [cytoplasm] + O-phospho-L-threonine [cytoplasm]
   Note: NOTES: added after the Biolog update (PR #149); seed:rxn11407;O-phospho-L-threonine_P Source

3118. acid phosphatase / phosphotransferase, EC 3.1.3.-
   H2O + O-phospho-L-threonine => L-threonine + phosphate  (cytoplasm)
   Note: NOTES: added after the Biolog update (PR #149); rhea:30579;O-phospho-L-threonine_P Source

3119. L-Threonine phosphate transport in via proton symport (reversible)
   H+ [cytoplasm] + O-phospho-L-threonine [cytoplasm] => H+ [extracellular] + O-phospho-L-threonine [extracellular]
   Note: NOTES: added after the Biolog update (PR #149); seed:rxn11407;O-phospho-L-threonine_P Source

3120. alkaline phosphatase, EC 3.1.3.-
   H2O + guanosine 2'-monophosphate => guanosine + phosphate  (cytoplasm)
   Note: NOTES: added after the Biolog update (PR #149); metacyc:RXN-14512;guanosine 2'-monophosphate_P Source

3121. Guanosine transport via proton symport
   H+ [extracellular] + guanosine 2'-monophosphate [extracellular] => H+ [cytoplasm] + guanosine 2'-monophosphate [cytoplasm]
   Note: NOTES: added after the Biolog update (PR #149); guanosine 2'-monophosphate_P Source

3122. Guanosine transport via proton symport (reversible)
   H+ [cytoplasm] + guanosine 2'-monophosphate [cytoplasm] => H+ [extracellular] + guanosine 2'-monophosphate [extracellular]
   Note: NOTES: added after the Biolog update (PR #149); guanosine 2'-monophosphate_P Source

3123. Guanosine 3'-phosphate phosphohydrolase, EC 3.1.3.6
   H2O + 3'-GMP => guanosine + phosphate  (cytoplasm)
   Note: NOTES: added after the Biolog update (PR #149); rhea:27862;3'-GMP_P Source

3124. Guanosine transport via proton symport(for 3'-GMP)
   H+ [extracellular] + 3'-GMP [extracellular] => H+ [cytoplasm] + 3'-GMP [cytoplasm]
   Note: NOTES: added after the Biolog update (PR #149); 3'-GMP_P Source

3125. Guanosine transport via proton symport(for 3'-GMP) (reversible)
   H+ [cytoplasm] + 3'-GMP [cytoplasm] => H+ [extracellular] + 3'-GMP [extracellular]
   Note: NOTES: added after the Biolog update (PR #149); 3'-GMP_P Source

3126. 2-Phosphoglycolate transport in/out via proton symport
   H+ [extracellular] + 2-phosphoglycolate [extracellular] => H+ [cytoplasm] + 2-phosphoglycolate [cytoplasm]
   Note: NOTES: added after the Biolog update (PR #149); seed:rxn05473;2-phosphoglycolate_P Source

3127. 2-Phosphoglycolate transport in/out via proton symport (reversible)
   H+ [cytoplasm] + 2-phosphoglycolate [cytoplasm] => H+ [extracellular] + 2-phosphoglycolate [extracellular]
   Note: NOTES: added after the Biolog update (PR #149); seed:rxn05473;2-phosphoglycolate_P Source

3128. alkaline phosphatase, EC 3.1.3.-
   H2O + cysteamine S-phosphate => phosphate + cysteamine  (cytoplasm)
   Note: NOTES: added after the Biolog update (PR #149); rhea:37251;cysteamine S-phosphate_P Source

3129. Cysteamine:oxygen oxidoreductase, EC 1.13.11.19
   oxygen + cysteamine => H+ + hypotaurine  (cytoplasm)
   Note: NOTES: added after the Biolog update (PR #149); rhea:14409;cysteamine S-phosphate_P Source

3130. hypotaurine:NAD+ oxidoreductase, EC 1.8.1.3
   H2O + NAD + hypotaurine => H+ + NADH + taurine  (cytoplasm)
   Note: NOTES: added after the Biolog update (PR #149); rhea:17385;cysteamine S-phosphate_P Source

3131. Cysteamine transport via proton antiport (reversible)
   H+ [cytoplasm] + cysteamine [cytoplasm] => H+ [extracellular] + cysteamine [extracellular]
   Note: NOTES: added after the Biolog update (PR #149); seed:rxn12622;cysteamine S-phosphate_P Source

3132. Cysteamine transport via proton antiport
   H+ [extracellular] + cysteamine [extracellular] => H+ [cytoplasm] + cysteamine [cytoplasm]
   Note: NOTES: added after the Biolog update (PR #149); seed:rxn12622;cysteamine S-phosphate_P Source

3133. cysteamine S-phosphate transport via proton symport
   cysteamine S-phosphate [extracellular] => cysteamine S-phosphate [cytoplasm]
   Note: NOTES: added after the Biolog update (PR #149); cysteamine S-phosphate_P Source

3134. cysteamine S-phosphate transport via proton symport (reversible)
   cysteamine S-phosphate [cytoplasm] => cysteamine S-phosphate [extracellular]
   Note: NOTES: added after the Biolog update (PR #149); cysteamine S-phosphate_P Source

3135. alkaline phosphatase, EC 3.1.3.-
   H2O + uridine 2'-phosphate => phosphate + uridine  (cytoplasm)
   Note: NOTES: added after the Biolog update (PR #149); rhea:37355;uridine 2'-phosphate_P Source

3136. Uridine 2'-phosphate transport in via proton symport
   H+ [extracellular] + uridine 2'-phosphate [extracellular] => H+ [cytoplasm] + uridine 2'-phosphate [cytoplasm]
   Note: NOTES: added after the Biolog update (PR #149); seed:rxn11403;uridine 2'-phosphate_P Source

3137. Uridine 2'-phosphate transport in via proton symport (reversible)
   H+ [cytoplasm] + uridine 2'-phosphate [cytoplasm] => H+ [extracellular] + uridine 2'-phosphate [extracellular]
   Note: NOTES: added after the Biolog update (PR #149); seed:rxn11403;uridine 2'-phosphate_P Source

3138. Uridine 3'-monophosphate phosphohydrolase, EC 3.1.3.6
   H2O + 3'-UMP => phosphate + uridine  (cytoplasm)
   Note: NOTES: added after the Biolog update (PR #149); rhea:27890;3'-UMP_P Source

3139. 3'-UMP transport in via proton symport
   H+ [extracellular] + 3'-UMP [extracellular] => H+ [cytoplasm] + 3'-UMP [cytoplasm]
   Note: NOTES: added after the Biolog update (PR #149); seed:rxn05480;3'-UMP_P Source

3140. 3'-UMP transport in via proton symport (reversible)
   H+ [cytoplasm] + 3'-UMP [cytoplasm] => H+ [extracellular] + 3'-UMP [extracellular]
   Note: NOTES: added after the Biolog update (PR #149); seed:rxn05480;3'-UMP_P Source

3141. Gly-Met transport via proton symport
   H+ [extracellular] + Gly-Met [extracellular] => H+ [cytoplasm] + Gly-Met [cytoplasm]
   Genes: C5DS30_ZYGRC or C5DZR9_ZYGRC
   Note: NOTES: added after the Biolog update (PR #149); seed:rxn12552;Gly-Met_N Source

3142. Gly-Met transport via proton symport
   H+ [cytoplasm] + Gly-Met [cytoplasm] => H+ [vacuole] + Gly-Met [vacuole]
   Note: NOTES: added after the Biolog update (PR #149); seed:rxn12552;Gly-Met_N Source

3143. dipeptidase, EC 3.4.13.18
   H2O + Gly-Met => L-methionine + L-glycine  (vacuole)
   Note: NOTES: added after the Biolog update (PR #149); rhea:37323;Gly-Met_N Source

3144. Gly-Met transport via proton symport (reversible)
   H+ [vacuole] + Gly-Met [vacuole] => H+ [cytoplasm] + Gly-Met [cytoplasm]
   Note: NOTES: added after the Biolog update (PR #149); seed:rxn12552;Gly-Met_N Source

3145. Gly-Met transport via proton symport (reversible)
   H+ [cytoplasm] + Gly-Met [cytoplasm] => H+ [extracellular] + Gly-Met [extracellular]
   Genes: C5DS30_ZYGRC or C5DZR9_ZYGRC
   Note: NOTES: added after the Biolog update (PR #149); seed:rxn12552;Gly-Met_N Source

3146. R07420
   N-phosphocreatine => phosphate + creatinine  (cytoplasm)
   Note: NOTES: added after the Biolog update (PR #149); seed:rxn05129;N-phosphocreatine_P Source

3147. creatinine transport (reversible)
   H+ [cytoplasm] + creatinine [cytoplasm] => H+ [extracellular] + creatinine [extracellular]
   Note: NOTES: added after the Biolog update (PR #149); N-phosphocreatine_P Source

3148. creatinine transport
   H+ [extracellular] + creatinine [extracellular] => H+ [cytoplasm] + creatinine [cytoplasm]
   Note: NOTES: added after the Biolog update (PR #149); N-phosphocreatine_P Source

3149. N-phosphocreatine transport
   H+ [extracellular] + N-phosphocreatine [extracellular] => H+ [cytoplasm] + N-phosphocreatine [cytoplasm]
   Note: NOTES: added after the Biolog update (PR #149); N-phosphocreatine_P Source

3150. N-phosphocreatine transport (reversible)
   H+ [cytoplasm] + N-phosphocreatine [cytoplasm] => H+ [extracellular] + N-phosphocreatine [extracellular]
   Note: NOTES: added after the Biolog update (PR #149); N-phosphocreatine_P Source

3151. acid phosphatase / phosphotransferase
   H2O + O(4)-phospho-L-tyrosine => L-tyrosine + phosphate  (cytoplasm)
   Note: NOTES: added after the Biolog update (PR #149); rhea:30863;O(4)-phospho-L-tyrosine_P Source